Chromatin organisation > nucleosome remodeling > SWI/SNF chromatin remodeling complexes > plant-specific components
Digitaria exilis, MapMan bin assignment (PLAZA 5.0)

Identifier: 12.4.1.3
Parent bin: Chromatin organisation > nucleosome remodeling > SWI/SNF chromatin remodeling complexes
Child terms with annotated genes: Chromatin organisation > nucleosome remodeling > SWI/SNF chromatin remodeling complexes > plant-specific components > component LFR (1); Chromatin organisation > nucleosome remodeling > SWI/SNF chromatin remodeling complexes > plant-specific components > component G2481-1 (2); Chromatin organisation > nucleosome remodeling > SWI/SNF chromatin remodeling complexes > plant-specific components > component DSSP-related (4); Chromatin organisation > nucleosome remodeling > SWI/SNF chromatin remodeling complexes > plant-specific components > component LUH (8)

Chromatin organisation > nucleosome remodeling > SWI/SNF chromatin remodeling complexes > plant-specific components > component LFR (1):
Dexi1B01G0017650

Chromatin organisation > nucleosome remodeling > SWI/SNF chromatin remodeling complexes > plant-specific components > component G2481-1 (2):
Dexi9A01G0029130, Dexi9B01G0027970

Chromatin organisation > nucleosome remodeling > SWI/SNF chromatin remodeling complexes > plant-specific components > component DSSP-related (4):
- Dexi9A01G0008310
- Dexi9A01G0043150
- Dexi9B01G0007870
- Dexi9B01G0042370

Chromatin organisation > nucleosome remodeling > SWI/SNF chromatin remodeling complexes > plant-specific components > component LUH (8):
- Dexi5A01G0019700
- Dexi1B01G0030100
- Dexi5A01G0019690
- Dexi5B01G0019880
- Dexi9A01G0000140
- Dexi1A01G0031100
- Dexi5B01G0019890
- Dexi9B01G0000170
